MapMan bin: Solute transport > primary active transport > V-type ATPase complex > peripheral V1 subcomplex > subunit E
Species: Brassica napus
Database: MapMan bin assignment (PLAZA 5.0)
Identifier: 24.1.1.2.5
Parent bin: Solute transport > primary active transport > V-type ATPase complex > peripheral V1 subcomplex

Genes assigned to this bin (12):
A02p26360, A03p29120, A07p09800, A09p14910, A09p28060, A09p35860, C02p41890, C03p35370, C05p29610, C07p15060, C09p18030, C09p35560
